Organism: Cucumis sativus
Source: MapMan bin assignment (MapMan store resource 536)

Genes assigned to this bin (1):
- csav3_7g033630

MapMan bin: RNA biosynthesis > RNA polymerase II-dependent transcription > transcription termination > helicase (SEN1)
Identifier: 15.3.6.1
Parent bin: RNA biosynthesis > RNA polymerase II-dependent transcription > transcription termination
